Trehalose biosynthesis in Acetobacter pomorum

Class: Glycan biosynthesis. Proteins placed by automatic annotation (unreviewed entries).

Member: trehalose-phosphatase (EC 3.1.3.12). Genes: otsB (CSR02_09660, A0A2G4RB28)
  alpha,alpha-trehalose 6-phosphate + H2O = alpha,alpha-trehalose + phosphate [RHEA:23420]
